EMBL GEMs Anaerococcus mediterraneensis Marseille P2765: genome-scale metabolic model of Anaerococcus mediterraneensis Marseille P2765
Built automatically with CarveMe from the RefSeq genome (Machado et al. 2018, PMID 30192979).

The model has 969 reactions, 755 metabolites and 384 genes. Metabolites by compartment: cytosol 548, extracellular space 118, periplasm 89.
The model file names no subsystems; reactions are grouped by the subsystem or pathway that their identifiers have in BiGG, VMH, KEGG or MetaCyc, so a group may be only a fragment of its pathway.

Subsystems (reactions, genes):
- Exchange and demand reactions: 119, 0
- Alternate Carbon Metabolism: 80, 59
- Cofactor and Prosthetic Group Biosynthesis: 76, 51
- Transport, Inner Membrane: 69, 21
- Glycerophospholipid metabolism: 69, 10
- Nucleotide Salvage Pathway: 68, 36
- Transport: 65, 74
- Membrane Lipid Metabolism: 41, 5
- Cell Envelope Biosynthesis: 39, 20
- Transport, extracellular: 34, 13
- Transport, Outer Membrane Porin: 22, 0
- Purine and Pyrimidine Biosynthesis: 18, 21
- Glycolysis / Gluconeogenesis: 16, 18
- Methionine Metabolism: 15, 8
- Inorganic Ion Transport and Metabolism: 14, 6
- Reactions with no subsystem: 13, 11
- Pentose phosphate pathway: 12, 10
- Arginine and proline metabolism: 11, 8
- Cysteine Metabolism: 9, 8
- Membrane Metabolism: 9, 0
- Folate Metabolism: 7, 6
- Citric Acid Cycle: 6, 4
- Central Metabolism: 6, 3
- Glycine and Serine Metabolism: 6, 8
- Lipids: 5, 1
- Pyruvate metabolism: 5, 5
- Alanine and Aspartate Metabolism: 5, 5
- Threonine and Lysine Metabolism: 5, 1
- Fatty Acid Metabolism: 5, 0
- Murein Recycling: 4, 1
- Butanoate metabolism: 4, 2
- Nitrogen metabolism: 4, 3
- Methylglyoxal Metabolism: 4, 4
- Energy Metabolism: 4, 3
- Anaplerotic Reactions: 4, 3
- Sulfur metabolism: 3, 0
- Pyrimidine metabolism: 3, 2
- Pyrimidine catabolism: 3, 2
- Valine, leucine and isoleucine degradation: 3, 2
- Galactose metabolism: 3, 0
- Glutamate metabolism: 3, 3
- Glycine, serine, alanine, and threonine metabolism: 3, 2
- Valine, leucine, and isoleucine metabolism: 3, 1
- Vitamins and Cofactor Biosynthesis: 3, 2
- Transport, Outer Membrane: 2, 0
- Fatty Acid Degradation: 2, 1
- Nucleotide Metabolism: 2, 2
- Amino Acid Metabolism: 2, 2
- Histidine metabolism: 2, 2
- ATP-driven transport: 2, 5
- Aromatic Compound degradation: 2, 0
- Oxidative Phosphorylation: 2, 5
- Riboflavin metabolism: 2, 2
- Polyprenyl Metabolism: 2, 1
- Fructose and mannose metabolism: 2, 1
- Glyoxylate and dicarboxylate metabolism: 2, 1
- Nitrite metabolism: 2, 2
- Amino acids and related molecules: 2, 1
- Sugar Metabolism: 2, 0
- NAD Metabolism: 2, 4
- Biomass and maintenance functions: 2, 3
- Benzoate degradation: 1, 1
- Pyruvate Met: 1, 1
- Nucleotides: 1, 1
- Coenzymes and prosthetic groups: 1, 0
- Purine metabolism (De novo): 1, 2
- Purine metabolism: 1, 1
- Carbohydrates and related molecules: 1, 1
- Phenylacetyl-CoA pathway: 1, 0
- Fatty acid synthesis: 1, 0
- Phosphate and sulfur: 1, 0
- Membrane bioenergetics: 1, 1
- Putative Transporters: 1, 0
- Glycerolipid metabolism: 1, 1
- Glyoxylate Metabolism: 1, 1
- Calvin cycle/Pentose phosphate pathway: 1, 1
- Glutathione metabolism: 1, 1
- Citrate cycle (TCA cycle): 1, 1
- Tyrosine, Tryptophan, and Phenylalanine Metabolism: 1, 4
- Anaplerotic Pathway: 1, 0
- Glycine, serine and threonine metabolism: 1, 0
- Starch and sucrose metabolism: 1, 2
- 1 2 Propanediol Catabolism: 1, 0
- Nicotinate and nicotinamide metabolism: 1, 1
- Nitrate Reduction Pathway: 1, 0
- Glycolysis: 1, 0
- Phenylalanine metabolism: 1, 0
- Propanoate metabolism: 1, 0
- Respiration: 1, 1
- Nucleotides and nucleic acids: 1, 1
- Starch metabolism: 1, 1
- Oxidoreduction of electron transfer metabolites: 1, 0
- SUC transport: 1, 0
- Thiamine metabolism: 1, 0
- Tryptophan metabolism: 1, 1
- Aminosugar metabolism: 1, 0

Biomass reaction Biomass reaction: 0.000215957 10-Formyltetrahydrofolate + 0.497466 L-Alanine + 0.000215957 S-Adenosyl-L-methionine + 0.286451 L-Arginine + 0.233442 L-Asparagine + 0.233442 L-Aspartate + 52.4155 ATP + 0.00504062 Calcium + 0.00504062 Chloride + 0.000557809 Coenzyme A + 9.68419e-05 Co2+ + 0.129292 CTP + 0.000686609 Cu2+ + 0.0886878 L-Cysteine + 0.0253397 DATP + 0.0261638 DCTP + 0.0261638 DGTP + 0.0253397 DTTP + 0.000215957 Flavin adenine dinucleotide oxidized + 0.00650293 Fe2+ + 0.00756142 Fe3+ + 0.254849 L-Glutamine + 0.254849 L-Glutamate + 0.59329 Glycine + 0.208303 GTP + 47.0666 H2O + 0.0917461 L-Histidine + 0.281354 L-Isoleucine + 0.189029 Potassium + 0.436303 L-Leucine + 0.332324 L-Lysine + 0.148832 L-Methionine + 0.00840103 Magnesium + 0.000215957 5,10-Methylenetetrahydrofolate + 0.000669178 Mn2+ + 9.68419e-05 Menaquinol 8 + 0.00177318 Nicotinamide adenine dinucleotide + 0.000432883 Nicotinamide adenine dinucleotide phosphate + 0.179414 L-Phenylalanine + 0.214074 L-Proline + 0.000215957 Pyridoxal 5'-phosphate + 0.000215957 Riboflavin + 0.208977 L-Serine + 0.004201 Sulfate + 0.000215957 5,6,7,8-Tetrahydrofolate + 0.000215957 Thiamine diphosphate + 0.245675 L-Threonine + 0.0550478 L-Tryptophan + 0.133541 L-Tyrosine + 0.0968419 Undecaprenyl-diphospho-N-acetylmuramoyl-(N-acetylglucosamine)-L-ala-D-glu-meso-2,6-diaminopimeloyl-D-ala-D-ala + 0.139553 UTP + 0.409798 L-Valine + 0.000330231 Zinc => 52.2462 ADP + 52.2462 H+ + 52.242 Phosphate + 0.749462 Diphosphate